KBase model GCF_001278035.1: Pyruvate metabolism
Organism: Sphingopyxis sp. 113P3
9 reactions and 15 genes.
The model file names no subsystems; reactions are grouped by the subsystem or pathway that their identifiers have in BiGG, VMH, KEGG or MetaCyc, so a group may be only a fragment of its pathway.

1. phosphate:oxaloacetate carboxy-lyase (adding phosphate;phosphoenolpyruvate-forming) (rxn00251_c0), EC 4.1.1.31
   Phosphate + Oxaloacetate + H+ <-> H2O + CO2 + Phosphoenolpyruvate  (cytosol)
   Genes: LH20_RS18285

2. ATP:pyruvate,phosphate phosphotransferase (rxn00151_c0), EC 2.7.9.1
   ATP + Phosphate + Pyruvate <-> PPi + AMP + Phosphoenolpyruvate + 2 H+  (cytosol)
   Genes: LH20_RS10155

3. (S)-Lactaldehyde:NADP+ oxidoreductase (rxn01618_c0), EC 1.1.1.283, 1.2.1.49
   NADP + L-Lactaldehyde <-> NADPH + H+ + 2-Oxopropanal  (cytosol)
   Genes: LH20_RS11430

4. (R)-S-Lactoylglutathione methylglyoxal-lyase (isomerizing) (rxn01834_c0), EC 4.4.1.5
   (R)-S-Lactoylglutathione <-> GSH + 2-Oxopropanal  (cytosol)
   Genes: LH20_RS21850 and LH20_RS08745 and LH20_RS02620

5. (S)-lactaldehyde:NAD+ oxidoreductase (rxn01053_c0), EC 1.2.1.-, 1.2.1.21, 1.2.1.22
   H2O + NAD + L-Lactaldehyde <-> NADH + 2 H+ + L-Lactate  (cytosol)
   Genes: LH20_RS03520 or (LH20_RS16080 and LH20_RS12805)

6. (S)-Lactate:ferricytochrome-c 2-oxidoreductase (rxn00145_c0), EC 1.1.2.3
   2 Cytochrome c3+ + L-Lactate <-> Pyruvate + 2 H+ + 2 Cytochrome c2+  (cytosol)
   Genes: LH20_RS07865 and LH20_RS02955

7. (R)-S-Lactoylglutathione hydrolase (rxn01274_c0), EC 3.1.2.6
   H2O + (R)-S-Lactoylglutathione -> GSH + H+ + D-Lactate  (cytosol)
   Genes: LH20_RS14645 and LH20_RS02615

8. acetyl-CoA:glyoxylate C-acetyltransferase (thioester-hydrolysing, carboxymethyl-forming) (rxn00330_c0), EC 2.3.3.9, 4.1.3.2
   H2O + Acetyl-CoA + Glyoxalate -> CoA + H+ + L-Malate  (cytosol)
   Genes: LH20_RS08575

9. (S)-Malate:NADP+ oxidoreductase(oxaloacetate-decarboxylating) (rxn00161_c0), EC 1.1.1.40
   NADP + L-Malate -> NADPH + CO2 + Pyruvate  (cytosol)
   Genes: LH20_RS20875

Genes: LH20_RS18285, LH20_RS11430, LH20_RS07865, LH20_RS02955, LH20_RS03520, LH20_RS16080, LH20_RS12805, LH20_RS10155, LH20_RS20875, LH20_RS14645, LH20_RS02615, LH20_RS08575, LH20_RS21850, LH20_RS08745, LH20_RS02620